Rel
Organism: Mus musculus (translated from human by orthology)
Evidence: text mining, prediction, high-throughput screens or automatic expansion of pathway diagrams; not curated as such by hand
Identifier: A4QPD3

Text-mined or predicted regulation:
- Rps6ka3 (Ribosomal protein S6 kinase alpha-3) acts on Rel [NetworKIN; PMID 17570479]
- Nfat5 (Nuclear factor of activated T-cells 5) induces transcription of Rel [GEREDB; PMID 15226152, 17875422]
- Myc (Myc proto-oncogene protein) induces transcription of Rel [ExTRI; PMID 15345217]
- Rel induces transcription of Rel [ExTRI; PMID 1766669]
- Transcription factors without a cited paper, each regulates transcription of Rel: Cebpa, Fos, Foxa1, Gata3, Hnf4a, Prdm14, Stat1, Tal1, Tfap2c [PAZAR, DoRothEA confidence D]; E2f1 [HOCOMOCO, PAZAR, DoRothEA confidence C]; Egr1 [ENCODE-proximal, PAZAR, DoRothEA confidence D]; Ets1 [ARACNe-GTEx, PAZAR, DoRothEA confidence D]; Nfkb1 [ENCODE-proximal, RegNetwork, TRED, DoRothEA confidence D]; Nfkb2 [ReMap, DoRothEA confidence D]; Pou2f1 [RegNetwork, TRED, DoRothEA confidence D]